Tetrahydrofolate interconversion in Helicobacter ganmani

Class: One-carbon metabolism. Proteins placed by automatic annotation (unreviewed entries).

Member: glycine hydroxymethyltransferase (EC 2.1.2.1). Genes: glyA (CQA43_01645, A0A3D8IGX6)
  (6R)-5,10-methylene-5,6,7,8-tetrahydrofolate + glycine + H2O = (6S)-5,6,7,8-tetrahydrofolate + L-serine [RHEA:15481]
Member: methylenetetrahydrofolate reductase (NADH) (EC 1.5.1.54); methylenetetrahydrofolate reductase [NAD(P)H] (EC 1.5.1.20). Genes: CQA43_02015 (A0A3D8IFF3)
  (6S)-5-methyl-5,6,7,8-tetrahydrofolate + NAD(+) = (6R)-5,10-methylene-5,6,7,8-tetrahydrofolate + NADH + H(+) [RHEA:19821]
Member: methenyltetrahydrofolate cyclohydrolase (EC 3.5.4.9); methylenetetrahydrofolate dehydrogenase (NADP(+)) (EC 1.5.1.5). Genes: folD (CQA43_07790, A0A3D8IA12)
  (6R)-5,10-methenyltetrahydrofolate + H2O = (6R)-10-formyltetrahydrofolate + H(+) [RHEA:23700]
  (6R)-5,10-methylene-5,6,7,8-tetrahydrofolate + NADP(+) = (6R)-5,10-methenyltetrahydrofolate + NADPH [RHEA:22812]
